AA102G00261 targets
Aethionema arabicum, PlantRegMap

Method: promoter motif matches that lie in conserved elements or pass the FunTFBS conservation filter

Targets with a functional binding site (FunTFBS) (205):
AA102G00119, AA102G00183, AA102G00257, AA102G00276, AA104G00005, AA107G00003, AA109G00019, AA10G00119, AA10G00153, AA10G00372, AA10G00473, AA112G00007, AA119G00011, AA11G00030, AA120G00013, AA14G00010, AA17G00022, AA184G00004, AA189G00002, AA18G00051, AA18G00229, AA198G00018, AA198G00023, AA19G00116, AA19G00324,
AA19G00367, AA19G00371, AA19G00411, AA19G00489, AA1G00061, AA204G00002, AA20G00092, AA20G00093, AA21G00093, AA21G00246, AA21G00284, AA21G00465, AA23G00082, AA24G00005, AA25G00045, AA25G00146, AA25G00147, AA26G00068, AA26G00175, AA26G00571, AA26G00584, AA26G00670, AA27G00011, AA27G00012, AA295G00001,
AA29G00170, AA29G00245, AA30G00123, AA30G00146, AA30G00187, AA30G00330, AA30G00346, AA312G00001, AA31G00113, AA31G00142, AA31G00165, AA31G00172, AA31G00231, AA31G00282, AA31G00346, AA31G00352, AA31G00386, AA31G00448, AA31G00473, AA31G00536, AA31G00608, AA31G00789, AA32G00097, AA32G00117, AA32G00133,
AA32G00187, AA32G00217, AA32G00218, AA32G00236, AA32G00279, AA32G00448, AA32G00485, AA32G00521, AA32G00605, AA32G00617, AA32G00647, AA32G00904, AA32G00917, AA32G00918, AA32G00935, AA32G00938, AA32G01021, AA32G01077, AA32G01114, AA32G01147, AA32G01168, AA32G01169, AA32G01181, AA32G01182, AA33G00034,
AA33G00086, AA33G00131, AA33G00304, AA33G00311, AA35G00005, AA36G00058, AA37G00089, AA37G00157, AA38G00039, AA39G00158, AA39G00177, AA39G00326, AA39G00379, AA39G00454, AA39G00633, AA39G00634, AA39G00657, AA39G00668, AA3G00173, AA3G00282, AA3G00317, AA40G00150, AA40G00394, AA40G00424, AA40G00491,
AA40G00659, AA44G00200, AA44G00201, AA44G00578, AA46G00086, AA46G00122, AA46G00130, AA46G00136, AA46G00181, AA46G00189, AA46G00207, AA49G00048, AA4G00176, AA4G00180, AA4G00315, AA52G00058, AA53G00043, AA53G00315, AA53G00316, AA53G00347, AA53G00728, AA53G00729, AA53G00811, AA53G00827, AA53G00847,
AA53G00858, AA53G00865, AA53G00900, AA53G01097, AA53G01341, AA54G00194, AA54G00342, AA54G00417, AA55G00047, AA56G00034, AA56G00066, AA57G00196, AA57G00243, AA57G00244, AA586G00002, AA5G00143, AA60G00193, AA60G00196, AA616G00001, AA61G00135, AA61G00263, AA61G00490, AA61G00498, AA61G00593, AA61G00609,
AA61G00610, AA65G00152, AA65G00253, AA65G00325, AA69G00027, AA6G00160, AA6G00308, AA70G00011, AA79G00025, AA79G00026, AA7G00124, AA7G00150, AA83G00026, AA85G00012, AA87G00226, AA87G00229, AA87G00312, AA89G00007, AA92G00007, AA93G00114, AA93G00122, AA93G00250, AA96G00010, AA96G00032, AA96G00130,
AA97G00038, AA97G00039, AA9G00115, AA9G00194, AA9G00195

Targets with a motif in a conserved element (946):
AA100G00006, AA101G00004, AA101G00013, AA102G00003, AA102G00026, AA102G00028, AA102G00046, AA102G00056, AA102G00071, AA102G00121, AA102G00170, AA102G00178, AA102G00219, AA102G00251, AA102G00294, AA102G00315, AA1035G00001, AA1036G00004, AA1049G00001, AA105G00023, AA108G00005, AA109G00007, AA10G00016, AA10G00018, AA10G00023,
AA10G00047, AA10G00055, AA10G00066, AA10G00098, AA10G00112, AA10G00118, AA10G00147, AA10G00194, AA10G00202, AA10G00208, AA10G00211, AA10G00231, AA10G00232, AA10G00242, AA10G00258, AA10G00284, AA10G00291, AA10G00321, AA10G00328, AA10G00342, AA10G00343, AA10G00350, AA10G00353, AA10G00380, AA10G00403,
AA10G00440, AA10G00462, AA10G00470, AA111G00002, AA1178G00001, AA118G00055, AA118G00074, AA119G00016, AA11G00021, AA11G00031, AA11G00050, AA11G00051, AA11G00072, AA11G00081, AA11G00091, AA11G00098, AA11G00146, AA11G00148, AA123G00016, AA123G00026, AA123G00049, AA123G00055, AA123G00061, AA123G00066, AA123G00077,
AA123G00084, AA123G00094, AA123G00101, AA124G00017, AA127G00006, AA12G00011, AA12G00058, AA12G00063, AA12G00075, AA12G00163, AA131G00008, AA131G00050, AA133G00012, AA135G00012, AA136G00002, AA139G00015, AA139G00016, AA13G00004, AA13G00006, AA13G00014, AA13G00019, AA13G00045, AA13G00055, AA13G00073, AA13G00084,
AA13G00091, AA13G00124, AA13G00128, AA13G00129, AA13G00131, AA13G00132, AA13G00135, AA14G00018, AA14G00027, AA14G00037, AA14G00041, AA14G00104, AA154G00012, AA157G00001, AA159G00004, AA15G00043, AA15G00044, AA15G00061, AA15G00092, AA15G00099, AA15G00135, AA15G00147, AA15G00173, AA15G00256, AA15G00265,
AA15G00309, AA169G00005, AA16G00004, AA16G00024, AA16G00068, AA16G00081, AA16G00084, AA16G00087, AA170G00002, AA17G00103, AA18G00010, AA18G00033, AA18G00064, AA18G00078, AA18G00094, AA18G00153, AA18G00187, AA18G00195, AA18G00196, AA18G00214, AA18G00230, AA18G00231, AA190G00008, AA195G00004, AA196G00001,
AA198G00003, AA198G00004, AA198G00033, AA19G00004, AA19G00033, AA19G00061, AA19G00077, AA19G00079, AA19G00085, AA19G00112, AA19G00113, AA19G00130, AA19G00156, AA19G00184, AA19G00212, AA19G00216, AA19G00227, AA19G00229, AA19G00272, AA19G00274, AA19G00293, AA19G00325, AA19G00328, AA19G00333, AA19G00343,
AA19G00346, AA19G00403, AA19G00422, AA19G00433, AA19G00483, AA1G00079, AA1G00109, AA1G00110, AA1G00114, AA1G00158, AA20G00033, AA20G00072, AA20G00106, AA20G00121, AA20G00122, AA20G00123, AA20G00124, AA20G00125, AA20G00127, AA20G00131, AA20G00132, AA20G00134, AA216G00006, AA21G00028, AA21G00029,
AA21G00042, AA21G00057, AA21G00111, AA21G00112, AA21G00146, AA21G00192, AA21G00212, AA21G00225, AA21G00239, AA21G00278, AA21G00280, AA21G00290, AA21G00317, AA21G00360, AA21G00383, AA21G00450, AA21G00454, AA21G00475, AA21G00476, AA21G00478, AA21G00482, AA21G00562, AA21G00569, AA21G00570, AA228G00009,
AA22G00052, AA22G00076, AA231G00002, AA23G00059, AA23G00098, AA24G00028, AA25G00042, AA25G00060, AA25G00061, AA25G00086, AA25G00089, AA25G00118, AA25G00119, AA25G00138, AA26G00001, AA26G00007, AA26G00059, AA26G00090, AA26G00092, AA26G00122, AA26G00125, AA26G00139, AA26G00145, AA26G00150, AA26G00159,
AA26G00165, AA26G00166, AA26G00213, AA26G00227, AA26G00229, AA26G00233, AA26G00240, AA26G00249, AA26G00250, AA26G00253, AA26G00352, AA26G00361, AA26G00394, AA26G00400, AA26G00426, AA26G00427, AA26G00438, AA26G00477, AA26G00517, AA26G00537, AA26G00540, AA26G00541, AA26G00560, AA26G00566, AA26G00595,
AA26G00596, AA26G00604, AA26G00605, AA26G00612, AA26G00615, AA26G00619, AA26G00656, AA26G00664, AA26G00666, AA26G00744, AA26G00769, AA26G00771, AA26G00780, AA26G00788, AA26G00789, AA26G00805, AA26G00814, AA26G00821, AA271G00005, AA273G00001, AA283G00003, AA28G00001, AA28G00002, AA28G00015, AA29G00028,
AA29G00072, AA29G00075, AA29G00102, AA29G00139, AA29G00156, AA29G00200, AA29G00208, AA29G00210, AA29G00216, AA29G00242, AA29G00251, AA29G00258, AA29G00260, AA29G00264, AA29G00278, AA29G00313, AA29G00315, AA29G00317, AA2G00035, AA2G00066, AA2G00150, AA2G00188, AA2G00215, AA2G00219, AA303G00008,
AA30G00016, AA30G00036, AA30G00072, AA30G00076, AA30G00077, AA30G00128, AA30G00129, AA30G00130, AA30G00140, AA30G00144, AA30G00175, AA30G00178, AA30G00179, AA30G00185, AA30G00208, AA30G00254, AA30G00291, AA30G00293, AA30G00299, AA30G00365, AA314G00003, AA318G00007, AA31G00023, AA31G00090, AA31G00095,
AA31G00101, AA31G00106, AA31G00163, AA31G00167, AA31G00179, AA31G00209, AA31G00261, AA31G00281, AA31G00287, AA31G00298, AA31G00302, AA31G00305, AA31G00351, AA31G00353, AA31G00354, AA31G00358, AA31G00371, AA31G00390, AA31G00392, AA31G00407, AA31G00421, AA31G00429, AA31G00431, AA31G00462, AA31G00463,
AA31G00551, AA31G00581, AA31G00603, AA31G00615, AA31G00659, AA31G00732, AA31G00733, AA31G00744, AA31G00755, AA31G00756, AA31G00765, AA31G00770, AA31G00796, AA31G00816, AA31G00853, AA31G00862, AA31G00885, AA321G00003, AA326G00006, AA32G00011, AA32G00022, AA32G00076, AA32G00078, AA32G00099, AA32G00123,
AA32G00129, AA32G00201, AA32G00221, AA32G00229, AA32G00248, AA32G00256, AA32G00257, AA32G00265, AA32G00284, AA32G00295, AA32G00305, AA32G00316, AA32G00326, AA32G00341, AA32G00345, AA32G00358, AA32G00372, AA32G00373, AA32G00379, AA32G00447, AA32G00471, AA32G00508, AA32G00526, AA32G00530, AA32G00545,
AA32G00558, AA32G00559, AA32G00649, AA32G00673, AA32G00740, AA32G00801, AA32G00814, AA32G00815, AA32G00816, AA32G00817, AA32G00818, AA32G00819, AA32G00834, AA32G00835, AA32G00836, AA32G00860, AA32G00916, AA32G00929, AA32G00933, AA32G00936, AA32G00965, AA32G00991, AA32G01003, AA32G01012, AA32G01015,
AA32G01017, AA32G01039, AA32G01098, AA32G01128, AA32G01136, AA32G01137, AA32G01173, AA32G01194, AA32G01197, AA336G00003, AA33G00081, AA33G00085, AA33G00127, AA33G00128, AA33G00174, AA33G00226, AA33G00243, AA33G00278, AA33G00324, AA33G00345, AA34G00038, AA34G00049, AA35G00048, AA35G00049, AA35G00057,
AA35G00060, AA35G00066, AA35G00076, AA36G00024, AA370G00002, AA37G00034, AA37G00056, AA37G00057, AA37G00058, AA37G00059, AA37G00145, AA37G00152, AA380G00001, AA380G00002, AA38G00030, AA38G00068, AA38G00075, AA38G00095, AA38G00096, AA39G00098, AA39G00102, AA39G00124, AA39G00147, AA39G00159, AA39G00174,
AA39G00184, AA39G00263, AA39G00269, AA39G00282, AA39G00283, AA39G00295, AA39G00313, AA39G00325, AA39G00350, AA39G00373, AA39G00410, AA39G00416, AA39G00435, AA39G00467, AA39G00549, AA39G00573, AA39G00574, AA39G00669, AA39G00695, AA39G00701, AA39G00717, AA39G00719, AA39G00764, AA39G00765, AA39G00787,
AA39G00795, AA39G00816, AA3G00017, AA3G00037, AA3G00039, AA3G00060, AA3G00085, AA3G00107, AA3G00144, AA3G00180, AA3G00199, AA3G00232, AA3G00234, AA3G00258, AA3G00284, AA3G00285, AA40G00029, AA40G00044, AA40G00070, AA40G00073, AA40G00101, AA40G00116, AA40G00129, AA40G00139, AA40G00190,
AA40G00197, AA40G00216, AA40G00218, AA40G00251, AA40G00257, AA40G00259, AA40G00270, AA40G00271, AA40G00292, AA40G00350, AA40G00365, AA40G00366, AA40G00400, AA40G00414, AA40G00422, AA40G00433, AA40G00475, AA40G00476, AA40G00477, AA40G00482, AA40G00483, AA40G00484, AA40G00494, AA40G00513, AA40G00544,
AA40G00586, AA40G00597, AA40G00627, AA40G00647, AA40G00668, AA41G00005, AA41G00013, AA41G00020, AA41G00049, AA42G00015, AA430G00001, AA43G00003, AA43G00080, AA44G00058, AA44G00059, AA44G00136, AA44G00137, AA44G00180, AA44G00182, AA44G00188, AA44G00198, AA44G00203, AA44G00211, AA44G00263, AA44G00275,
AA44G00299, AA44G00307, AA44G00337, AA44G00377, AA44G00418, AA44G00427, AA44G00428, AA44G00429, AA44G00434, AA44G00435, AA44G00444, AA44G00451, AA44G00477, AA44G00535, AA44G00536, AA44G00565, AA44G00589, AA44G00608, AA44G00611, AA44G00628, AA44G00629, AA44G00634, AA44G00635, AA44G00636, AA44G00637,
AA44G00638, AA44G00640, AA44G00657, AA44G00679, AA454G00002, AA454G00003, AA45G00033, AA45G00034, AA466G00003, AA468G00004, AA46G00014, AA46G00016, AA46G00046, AA46G00056, AA46G00058, AA46G00107, AA46G00112, AA46G00117, AA46G00157, AA46G00166, AA46G00193, AA47G00031, AA48G00019, AA49G00010, AA4G00019,
AA4G00043, AA4G00055, AA4G00063, AA4G00077, AA4G00078, AA4G00093, AA4G00118, AA4G00136, AA4G00148, AA4G00156, AA4G00158, AA4G00163, AA4G00169, AA4G00196, AA4G00245, AA4G00252, AA4G00263, AA4G00307, AA4G00309, AA4G00316, AA4G00322, AA52G00007, AA52G00028, AA52G00029, AA53G00005,
AA53G00006, AA53G00023, AA53G00206, AA53G00208, AA53G00223, AA53G00224, AA53G00276, AA53G00290, AA53G00304, AA53G00363, AA53G00391, AA53G00417, AA53G00418, AA53G00433, AA53G00443, AA53G00449, AA53G00463, AA53G00520, AA53G00530, AA53G00560, AA53G00572, AA53G00624, AA53G00625, AA53G00630, AA53G00657,
AA53G00658, AA53G00686, AA53G00710, AA53G00739, AA53G00744, AA53G00773, AA53G00775, AA53G00801, AA53G00819, AA53G00855, AA53G00874, AA53G00876, AA53G00877, AA53G00886, AA53G01029, AA53G01030, AA53G01037, AA53G01038, AA53G01144, AA53G01167, AA53G01173, AA53G01209, AA53G01308, AA53G01323, AA53G01349,
AA53G01364, AA53G01373, AA53G01381, AA53G01395, AA53G01401, AA53G01423, AA54G00044, AA54G00045, AA54G00051, AA54G00106, AA54G00256, AA54G00303, AA54G00330, AA54G00355, AA54G00422, AA55G00006, AA55G00009, AA55G00067, AA56G00022, AA56G00037, AA56G00038, AA56G00050, AA56G00053, AA57G00036, AA57G00129,
AA57G00201, AA57G00219, AA57G00248, AA57G00250, AA57G00251, AA57G00284, AA57G00392, AA57G00432, AA57G00434, AA57G00499, AA58G00029, AA5G00039, AA5G00051, AA5G00052, AA5G00058, AA5G00092, AA5G00124, AA5G00156, AA5G00161, AA5G00184, AA5G00192, AA5G00237, AA5G00238, AA5G00239, AA5G00243,
AA5G00249, AA5G00328, AA60G00055, AA60G00082, AA60G00174, AA60G00175, AA60G00177, AA60G00187, AA60G00198, AA60G00208, AA60G00237, AA60G00238, AA60G00248, AA60G00253, AA60G00263, AA60G00287, AA60G00291, AA61G00066, AA61G00067, AA61G00089, AA61G00109, AA61G00118, AA61G00154, AA61G00155, AA61G00174,
AA61G00210, AA61G00227, AA61G00248, AA61G00283, AA61G00295, AA61G00351, AA61G00387, AA61G00429, AA61G00500, AA61G00532, AA61G00533, AA61G00542, AA61G00635, AA625G00002, AA625G00003, AA62G00022, AA630G00001, AA63G00003, AA63G00029, AA63G00049, AA65G00039, AA65G00057, AA65G00100, AA65G00146, AA65G00176,
AA65G00183, AA65G00193, AA65G00198, AA65G00210, AA65G00282, AA65G00295, AA65G00296, AA65G00371, AA67G00004, AA67G00007, AA67G00035, AA68G00048, AA68G00049, AA693G00002, AA69G00004, AA69G00009, AA6G00059, AA6G00129, AA6G00143, AA6G00255, AA6G00289, AA6G00325, AA6G00348, AA709G00001, AA70G00027,
AA72G00014, AA72G00028, AA73G00017, AA74G00002, AA74G00007, AA74G00013, AA74G00031, AA75G00048, AA78G00037, AA78G00040, AA79G00010, AA79G00032, AA79G00043, AA79G00044, AA79G00049, AA7G00005, AA7G00039, AA7G00049, AA7G00065, AA7G00079, AA7G00102, AA7G00115, AA7G00144, AA814G00001, AA81G00016,
AA81G00031, AA81G00033, AA81G00060, AA830G00003, AA83G00008, AA877G00001, AA87G00006, AA87G00072, AA87G00073, AA87G00091, AA87G00129, AA87G00187, AA87G00207, AA87G00294, AA87G00341, AA87G00393, AA88G00017, AA89G00004, AA89G00005, AA89G00037, AA89G00059, AA8G00008, AA8G00028, AA8G00038, AA8G00067,
AA8G00088, AA8G00093, AA8G00177, AA8G00192, AA8G00194, AA8G00196, AA8G00205, AA8G00230, AA8G00231, AA8G00234, AA8G00241, AA8G00242, AA8G00257, AA8G00289, AA8G00310, AA8G00315, AA8G00316, AA8G00317, AA8G00327, AA8G00338, AA90G00033, AA91G00011, AA93G00057, AA93G00058, AA93G00096,
AA93G00107, AA93G00133, AA93G00168, AA93G00174, AA946G00002, AA94G00008, AA96G00059, AA96G00065, AA96G00120, AA96G00164, AA974G00001, AA97G00025, AA97G00036, AA99G00016, AA9G00005, AA9G00010, AA9G00063, AA9G00064, AA9G00102, AA9G00160, AA9G00166
